triacylglycerol degradation

Organism: Saccharomyces cerevisiae S288C
Source: YeastCyc 27.5
This pathway was predicted computationally in this organism.

Reactions in order:
1. a triacyl-sn-glycerol + H2O => a 1,2-diacyl-sn-glycerol + a fatty acid + H+ (EC 3.1.1.34, 3.1.1.3; TRIACYLGLYCEROL-LIPASE-RXN)
   enzyme: triacylglycerol lipase, encoded by LDH1 (YBR204C)
   enzyme: TGL1, encoded by TGL1 (YKL140W)
   enzyme: triglyceride lipase, encoded by LPX1 (YOR084W), TGL2 (YDR058C)
   enzyme: triacylglycerol lipase, encoded by TGL5 (YOR081C); inhibited by Cu2+, Zn2+; evidence: experimental, PMID 16135509, 20016004
   enzyme: triacylglycerol lipase, encoded by TGL4 (YKR089C); inhibited by cerulenin; evidence: experimental, PMID 16135509, 16267052, 19150427, 20332534
   enzyme: triacylglycerol lipase, encoded by TGL3 (YMR313C); inhibited by cerulenin; evidence: experimental, PMID 10515935, 12682047, 23673660
2. a 1,2-diacyl-sn-glycerol + H2O => a 2-acylglycerol + a fatty acid + H+ (EC 3.1.1.116, 3.1.1.79, 3.1.1.34; RXN-1602)
   enzyme: diacylglycerol lipase, encoded by TGL3 (YMR313C); evidence: experimental, PMID 16267052
3. a 2-acylglycerol + H2O => glycerol + a fatty acid + H+ (EC 3.1.1.23, 3.1.1.79; RXN-7952)
   enzyme: acylglycerol lipase, encoded by YJU3 (YKL094W)

Genes (10): LDH1, TGL1, LPX1, TGL5, TGL4, TGL2, TGL3, YJU3, ATG15, MGL2

Identifier: LIPAS-PWY
Synonyms: triacylglyceride degradation; triacylglycerol hydrolysis; lipolysis
Pathway class: Fatty Acid and Lipid Degradation
Linked pathways: a 1-monoglyceride -> monoacylglycerol metabolism; a triglyceride -> triacylglycerol biosynthesis
Evidence: computational
